A KEGG organism pathway
Organism: Nitratiruptor sp. SB155-2 (Prokaryotes > Bacteria > Campylobacterota > Nitratiruptor)
The steps and any description are KEGG's general ones. This genome's genes are matched to them by orthology.

Reactions
- Hexadecanoic acid <=> Palmitoyl-CoA. ATP + Hexadecanoic acid + CoA <=> AMP + Palmitoyl-CoA + Diphosphate (R01280, EC 6.2.1.3). Catalysed by long-chain-fatty-acid---CoA ligase: NIS_0535.

Name of this pathway: Fatty acid degradation - Nitratiruptor sp. SB155-2
KEGG pathway nis00071
Class: Metabolism > Lipid metabolism

Modules complete in this genome
- beta-Oxidation, acyl-CoA synthesis (M00086)
